Clusters of the STRING functional association network
Organism: Corchorus olitorius

Sodium, and Cation/H+ exchanger: COLO4_31970, COLO4_29343, COLO4_18607, COLO4_12346, COLO4_11151
Mixed, incl. MAPK cascade, and GTPase complex: COLO4_37162, COLO4_35736, COLO4_35173, COLO4_34797, COLO4_34723, COLO4_34486, COLO4_34327, COLO4_33810, COLO4_33299, COLO4_32155, COLO4_31805, COLO4_31679, COLO4_31391, COLO4_31160, COLO4_29274, COLO4_29102, COLO4_28675, COLO4_28233, COLO4_28037, COLO4_26248, COLO4_25921, COLO4_25919, COLO4_22861, COLO4_22191, COLO4_22014, COLO4_21530, COLO4_21156, COLO4_21056, COLO4_20695, COLO4_20694, COLO4_20610, COLO4_18644, COLO4_18381, COLO4_18157, COLO4_17780, COLO4_17690, COLO4_17613, COLO4_17329, COLO4_17036, COLO4_16969, COLO4_16246, COLO4_13476, COLO4_12757, COLO4_12327, COLO4_10923, COLO4_10473, COLO4_10231, COLO4_10024, COLO4_09085, COLO4_09056, COLO4_08728, COLO4_08374, COLO4_06791, COLO4_06699, COLO4_06364, COLO4_06203, COLO4_06050, COLO4_05831, COLO4_04656, COLO4_04657
Universal stress protein A family, and Cation/H+ exchanger: COLO4_29454, COLO4_28999, COLO4_25810, COLO4_25796, COLO4_11162
Transition metal ion transmembrane transporter activity, and Cation efflux family: COLO4_38199, COLO4_37845, COLO4_35536, COLO4_34871, COLO4_33976, COLO4_31191, COLO4_29855, COLO4_27614, COLO4_27578, COLO4_27615, COLO4_26745, COLO4_26397, COLO4_24848, COLO4_23053, COLO4_22277, COLO4_21157, COLO4_21061, COLO4_20876, COLO4_19769, COLO4_18799, COLO4_18596, COLO4_18561, COLO4_17924, COLO4_17678, COLO4_16027, COLO4_14483, COLO4_14470, COLO4_12632, COLO4_11511, COLO4_11512, COLO4_11363, COLO4_11139, COLO4_11089, COLO4_10920, COLO4_10839, COLO4_10446, COLO4_06802, COLO4_05675, COLO4_04574, COLO4_04573
Zinc ion transport, and Dimerisation domain of Zinc Transporter: COLO4_34871, COLO4_33976, COLO4_31191, COLO4_29855, COLO4_27578, COLO4_26397, COLO4_24848, COLO4_23053, COLO4_21157, COLO4_21061, COLO4_18799, COLO4_18596, COLO4_18561, COLO4_16027, COLO4_14483, COLO4_11511, COLO4_11512, COLO4_11089, COLO4_10920, COLO4_10839, COLO4_10446, COLO4_06802, COLO4_05675, COLO4_04574, COLO4_04573
Zinc ion transport, and Dimerisation domain of Zinc Transporter: COLO4_34871, COLO4_33976, COLO4_31191, COLO4_29855, COLO4_27578, COLO4_24848, COLO4_23053, COLO4_21061, COLO4_18596, COLO4_16027, COLO4_11511, COLO4_11512, COLO4_11089, COLO4_10920, COLO4_10839, COLO4_10446, COLO4_06802, COLO4_05675, COLO4_04573
Cation efflux family, and Zinc ion transmembrane transport: COLO4_34871, COLO4_33976, COLO4_31191, COLO4_29855, COLO4_27578, COLO4_23053, COLO4_18596, COLO4_16027, COLO4_10920, COLO4_10839, COLO4_10446, COLO4_06802
Cation efflux family: COLO4_34871, COLO4_33976, COLO4_31191, COLO4_29855, COLO4_27578, COLO4_10920, COLO4_10839
VIT family, and Iron import into the mitochondrion: COLO4_38199, COLO4_37845, COLO4_35536, COLO4_27614, COLO4_27615, COLO4_20876, COLO4_19769, COLO4_17924, COLO4_17678, COLO4_12632, COLO4_11139
VIT family: COLO4_38199, COLO4_37845, COLO4_27614, COLO4_20876, COLO4_19769, COLO4_12632
Multicopper oxidase, and Heavy-metal-associated domain: COLO4_38482, COLO4_37218, COLO4_37121, COLO4_34885, COLO4_34789, COLO4_34444, COLO4_34443, COLO4_34364, COLO4_34147, COLO4_33968, COLO4_32903, COLO4_32902, COLO4_31304, COLO4_29597, COLO4_27232, COLO4_27118, COLO4_26137, COLO4_25813, COLO4_25667, COLO4_24941, COLO4_24940, COLO4_24855, COLO4_21702, COLO4_21650, COLO4_21144, COLO4_20462, COLO4_20461, COLO4_19102, COLO4_18085, COLO4_17995, COLO4_17630, COLO4_17446, COLO4_17342, COLO4_16756, COLO4_15701, COLO4_14774, COLO4_14777, COLO4_14772, COLO4_14653, COLO4_14585, COLO4_14384, COLO4_14437, COLO4_14133, COLO4_13046, COLO4_12931, COLO4_12772, COLO4_11485, COLO4_11252, COLO4_11052, COLO4_10846, COLO4_04387, COLO4_04388, COLO4_04389, COLO4_03322, COLO4_01721, COLO4_00575
Heavy-metal-associated domain, and Multicopper oxidase: COLO4_38482, COLO4_34885, COLO4_34789, COLO4_34444, COLO4_34443, COLO4_33968, COLO4_32902, COLO4_31304, COLO4_29597, COLO4_27232, COLO4_27118, COLO4_26137, COLO4_25813, COLO4_24941, COLO4_24940, COLO4_24855, COLO4_21702, COLO4_21650, COLO4_21144, COLO4_20462, COLO4_20461, COLO4_18085, COLO4_17995, COLO4_17630, COLO4_17342, COLO4_15701, COLO4_14774, COLO4_14653, COLO4_14384, COLO4_13046, COLO4_12772, COLO4_11485, COLO4_11252, COLO4_11052, COLO4_10846, COLO4_04387, COLO4_04388, COLO4_03322, COLO4_01721
Heavy-metal-associated domain, and Copper ion transmembrane transport: COLO4_34885, COLO4_34789, COLO4_34444, COLO4_34443, COLO4_33968, COLO4_32902, COLO4_31304, COLO4_29597, COLO4_27232, COLO4_27118, COLO4_25813, COLO4_24941, COLO4_24940, COLO4_24855, COLO4_21702, COLO4_21650, COLO4_21144, COLO4_20462, COLO4_20461, COLO4_18085, COLO4_17630, COLO4_17342, COLO4_15701, COLO4_14653, COLO4_14384, COLO4_13046, COLO4_12772, COLO4_11485, COLO4_11252, COLO4_11052, COLO4_10846, COLO4_04387, COLO4_03322, COLO4_01721
Heavy-metal-associated domain, and P-type divalent copper transporter activity: COLO4_34885, COLO4_34789, COLO4_34444, COLO4_34443, COLO4_31304, COLO4_29597, COLO4_27232, COLO4_27118, COLO4_25813, COLO4_24941, COLO4_24940, COLO4_24855, COLO4_21702, COLO4_21650, COLO4_21144, COLO4_20462, COLO4_20461, COLO4_18085, COLO4_17630, COLO4_17342, COLO4_15701, COLO4_14384, COLO4_13046, COLO4_12772, COLO4_11485, COLO4_11052, COLO4_10846, COLO4_03322, COLO4_01721
Copper ion transport, and Heavy-metal-associated domain: COLO4_34885, COLO4_34444, COLO4_34443, COLO4_31304, COLO4_27232, COLO4_27118, COLO4_25813, COLO4_24941, COLO4_24940, COLO4_24855, COLO4_21650, COLO4_21144, COLO4_20461, COLO4_18085, COLO4_17630, COLO4_17342, COLO4_15701, COLO4_14384, COLO4_13046, COLO4_12772, COLO4_11485, COLO4_11052, COLO4_10846, COLO4_01721
Copper ion transport, and Cadmium ion homeostasis: COLO4_34885, COLO4_34444, COLO4_34443, COLO4_27232, COLO4_27118, COLO4_25813, COLO4_24941, COLO4_24940, COLO4_24855, COLO4_21144, COLO4_20461, COLO4_18085, COLO4_17630, COLO4_14384, COLO4_13046, COLO4_12772, COLO4_11485, COLO4_10846, COLO4_01721
Heavy-metal-associated, conserved site, and P-type divalent copper transporter activity: COLO4_34885, COLO4_34444, COLO4_34443, COLO4_25813, COLO4_24941, COLO4_24940, COLO4_24855, COLO4_21144, COLO4_17630, COLO4_13046, COLO4_10846, COLO4_01721
P-type divalent copper transporter activity, and P-type monovalent copper transporter activity: COLO4_34444, COLO4_34443, COLO4_24940, COLO4_21144, COLO4_13046, COLO4_01721
Mixed, incl. MAPK cascade, and GTPase complex: COLO4_37162, COLO4_35736, COLO4_34797, COLO4_34723, COLO4_34486, COLO4_34327, COLO4_33810, COLO4_33299, COLO4_32155, COLO4_31805, COLO4_31679, COLO4_31391, COLO4_31160, COLO4_29274, COLO4_29102, COLO4_28675, COLO4_28233, COLO4_28037, COLO4_26248, COLO4_25921, COLO4_25919, COLO4_22861, COLO4_22191, COLO4_22014, COLO4_21056, COLO4_20695, COLO4_20694, COLO4_20610, COLO4_18644, COLO4_18381, COLO4_18157, COLO4_17780, COLO4_17690, COLO4_17613, COLO4_17329, COLO4_17036, COLO4_16969, COLO4_16246, COLO4_13476, COLO4_12757, COLO4_10923, COLO4_10473, COLO4_10231, COLO4_10024, COLO4_09085, COLO4_09056, COLO4_08728, COLO4_08374, COLO4_06791, COLO4_06364, COLO4_06203, COLO4_06050, COLO4_05831, COLO4_04656, COLO4_04657
Multicopper oxidase, and Ferroportin-1: COLO4_37218, COLO4_34364, COLO4_34147, COLO4_32903, COLO4_19102, COLO4_17446, COLO4_16756, COLO4_14772, COLO4_14585, COLO4_14133, COLO4_00575
Ascorbate oxidase homologue, first cupredoxin domain, and Multicopper oxidase: COLO4_37218, COLO4_34364, COLO4_34147, COLO4_14585, COLO4_14133, COLO4_00575
Mixed, incl. Ascorbate oxidase homologue, third cupredoxin domain, and Xylanase inhibitor I-like: COLO4_31793, COLO4_28407, COLO4_26051, COLO4_21832, COLO4_19228, COLO4_14655, COLO4_13507, COLO4_12129, COLO4_11344, COLO4_11343, COLO4_10942, COLO4_09121
Mixed, incl. Ascorbate oxidase homologue, third cupredoxin domain, and Saposin-like type B, region 1: COLO4_31793, COLO4_28407, COLO4_19228, COLO4_14655, COLO4_12129, COLO4_11344, COLO4_10942
Xylanase inhibitor I-like, and Ascorbate oxidase homologue, third cupredoxin domain: COLO4_26051, COLO4_21832, COLO4_13507, COLO4_11343, COLO4_09121
Mixed, incl. ABC transporter, CbiO/EcfA subunit, and Ferroportin-1: COLO4_20289, COLO4_13289, COLO4_08290, COLO4_06788, COLO4_05544
Mixed, incl. Gastrulation, and SGNH hydrolase-type esterase domain: COLO4_38416, COLO4_34560, COLO4_31338, COLO4_14654, COLO4_11153, COLO4_06703
Mixed, incl. Ferric-chelate reductase (NADH) activity, and Nicotianamine metabolic process: COLO4_34635, COLO4_33312, COLO4_31933, COLO4_28553, COLO4_28014, COLO4_24543, COLO4_23058, COLO4_19192, COLO4_15047, COLO4_14377, COLO4_12748, COLO4_12747, COLO4_11532, COLO4_10841, COLO4_07587, COLO4_05552, COLO4_04904
Mixed, incl. Nicotianamine metabolic process, and CGLD27-like: COLO4_34635, COLO4_33312, COLO4_31933, COLO4_24543, COLO4_19192, COLO4_15047, COLO4_11532, COLO4_07587, COLO4_05552, COLO4_04904
Mixed, incl. Hemerythrin-like, and Phloem transport: COLO4_31933, COLO4_24543, COLO4_19192, COLO4_07587, COLO4_04904
Ferric-chelate reductase (NADH) activity, and Phenol-containing compound catabolic process: COLO4_28553, COLO4_28014, COLO4_23058, COLO4_14377, COLO4_12748, COLO4_12747, COLO4_10841
Mixed, incl. Protein oxidation, and P-type ATPase, N-terminal: COLO4_35926, COLO4_33594, COLO4_27970, COLO4_27833, COLO4_25696, COLO4_25159, COLO4_22942, COLO4_22286, COLO4_20815, COLO4_20111, COLO4_13441, COLO4_12023, COLO4_10661, COLO4_09319, COLO4_08658, COLO4_07827
Mixed, incl. P-type ATPase, N-terminal, and Protein oxidation: COLO4_27833, COLO4_22942, COLO4_20815, COLO4_13441, COLO4_08658, COLO4_07827
Mixed, incl. Regulation of cellular response to hypoxia, and Protein oxidation: COLO4_35926, COLO4_25159, COLO4_22286, COLO4_20111, COLO4_09319
Structural constituent of chromatin, and PKMTs methylate histone lysines: COLO4_38328, COLO4_37330, COLO4_37126, COLO4_36773, COLO4_36545, COLO4_36546, COLO4_35487, COLO4_35473, COLO4_34455, COLO4_32214, COLO4_31685, COLO4_28767, COLO4_28101, COLO4_27289, COLO4_26868, COLO4_07526, COLO4_25220, COLO4_25219, COLO4_24828, COLO4_23226, COLO4_23227, COLO4_22555, COLO4_22207, COLO4_22162, COLO4_21858, COLO4_21475, COLO4_20042, COLO4_19347, COLO4_19224, COLO4_19205, COLO4_18906, COLO4_18462, COLO4_18459, COLO4_17687, COLO4_16953, COLO4_16808, COLO4_16323, COLO4_16220, COLO4_14856, COLO4_14857, COLO4_05803, COLO4_13999, COLO4_13799, COLO4_13562, COLO4_12867, COLO4_12163, COLO4_11266, COLO4_10502, COLO4_10019, COLO4_09570, COLO4_08283, COLO4_08052, COLO4_08046, COLO4_06290, COLO4_06309, COLO4_05095, COLO4_04865, COLO4_00184
Mixed, incl. Endoplasmic reticulum localization, and Oxysterol-binding protein: COLO4_38236, COLO4_37199, COLO4_37188, COLO4_36034, COLO4_31803, COLO4_31596, COLO4_28917, COLO4_25186, COLO4_23533, COLO4_22937, COLO4_22936, COLO4_21973, COLO4_21686, COLO4_18529, COLO4_17814, COLO4_17813, COLO4_17811, COLO4_17809, COLO4_17808, COLO4_17807, COLO4_16056, COLO4_14815, COLO4_14786, COLO4_14295, COLO4_13936, COLO4_13646, COLO4_12489, COLO4_12506, COLO4_09490, COLO4_05869, COLO4_03563, COLO4_03323, COLO4_03316
Endoplasmic reticulum localization, and Oxysterol-binding protein: COLO4_38236, COLO4_37199, COLO4_37188, COLO4_36034, COLO4_31803, COLO4_31596, COLO4_25186, COLO4_23533, COLO4_21686, COLO4_18529, COLO4_14786, COLO4_14295, COLO4_13936, COLO4_13646, COLO4_12489, COLO4_12506, COLO4_09490, COLO4_05869, COLO4_03563, COLO4_03316
Endoplasmic reticulum localization, and Oxysterol-binding protein: COLO4_37199, COLO4_37188, COLO4_31596, COLO4_25186, COLO4_23533, COLO4_21686, COLO4_18529, COLO4_14786, COLO4_13646, COLO4_12489, COLO4_09490, COLO4_03563, COLO4_03316
Oxysterol-binding protein, and Endoplasmic reticulum localization: COLO4_37199, COLO4_31596, COLO4_25186, COLO4_23533, COLO4_21686, COLO4_09490, COLO4_03563, COLO4_03316
Structural constituent of chromatin, and PKMTs methylate histone lysines: COLO4_38328, COLO4_37330, COLO4_37126, COLO4_36773, COLO4_35487, COLO4_35473, COLO4_32214, COLO4_31685, COLO4_28767, COLO4_28101, COLO4_27289, COLO4_26868, COLO4_07526, COLO4_25220, COLO4_25219, COLO4_24828, COLO4_23226, COLO4_23227, COLO4_22555, COLO4_22207, COLO4_22162, COLO4_21858, COLO4_21475, COLO4_20042, COLO4_19347, COLO4_19224, COLO4_19205, COLO4_18462, COLO4_18459, COLO4_17687, COLO4_16953, COLO4_16323, COLO4_16220, COLO4_14856, COLO4_14857, COLO4_05803, COLO4_13999, COLO4_13799, COLO4_13562, COLO4_12867, COLO4_12163, COLO4_11266, COLO4_10502, COLO4_10019, COLO4_09570, COLO4_08283, COLO4_08046, COLO4_06290, COLO4_06309, COLO4_05095, COLO4_04865, COLO4_00184
Negative regulation of cell growth, and Endoplasmic reticulum localization: COLO4_31803, COLO4_14295, COLO4_13936, COLO4_12506, COLO4_05869
